L-leucine biosynthesis in Daejeonella lutea

Class: Amino-acid biosynthesis. Proteins placed by automatic annotation (unreviewed entries).

Sub-pathway: L-leucine from 3-methyl-2-oxobutanoate
Step 1 of 4: 2-isopropylmalate synthase (EC 2.3.3.13). Genes: leuA (SAMN05661099_3383, A0A1T5F1U5)
  3-methyl-2-oxobutanoate + acetyl-CoA + H2O = (2S)-2-isopropylmalate + CoA + H(+) [RHEA:21524]
Step 2 of 4: 3-isopropylmalate dehydratase (EC 4.2.1.33). Genes: leuC (SAMN05661099_3384, A0A1T5F1J8), SAMN05661099_3385 (A0A1T5F1W5)
  (2R,3S)-3-isopropylmalate = (2S)-2-isopropylmalate [RHEA:32287]
Step 3 of 4: 3-isopropylmalate dehydrogenase (EC 1.1.1.85). Genes: leuB (SAMN05661099_3387, A0A1T5F202)
  (2R,3S)-3-isopropylmalate + NAD(+) = 4-methyl-2-oxopentanoate + CO2 + NADH [RHEA:32271]
Step 4 of 4: branched-chain-amino-acid transaminase (EC 2.6.1.42). Genes: SAMN05661099_2725 (A0A1T5DXW4)
  L-isoleucine + 2-oxoglutarate = (S)-3-methyl-2-oxopentanoate + L-glutamate [RHEA:24801]
  L-leucine + 2-oxoglutarate = 4-methyl-2-oxopentanoate + L-glutamate [RHEA:18321]
  L-valine + 2-oxoglutarate = 3-methyl-2-oxobutanoate + L-glutamate [RHEA:24813]
